# Vesicle trafficking > exocytic trafficking > Exocyst complex > component SEC15

Organism: Hordeum vulgare
Source: MapMan bin assignment (PLAZA 5.0)

Genes assigned to this bin (3):
- Horvu_MOREX_4H01G427000
- Horvu_MOREX_3H01G263300
- Horvu_MOREX_2H01G653000

Identifier: 22.5.1.7
Parent bin: Vesicle trafficking > exocytic trafficking > Exocyst complex
